Glycerol fermentation in Kwoniella heveanensis BCC8398

Class: Polyol metabolism. Proteins placed by automatic annotation (unreviewed entries).

Sub-pathway: glycerone phosphate from glycerol (oxidative route)
Step 2 of 2: glycerone kinase (EC 2.7.1.29); triokinase (EC 2.7.1.28). Genes: I316_06837 (A0A1B9GKG3), I316_05497 (A0A1B9GP57), I316_04750 (A0A1B9GRM7)
  dihydroxyacetone + ATP = dihydroxyacetone phosphate + ADP + H(+) [RHEA:15773]
  D-glyceraldehyde + ATP = D-glyceraldehyde 3-phosphate + ADP + H(+) [RHEA:13941]
